# RNA processing > RNA modification > thiolation

Organism: Oropetium thomaeum
Source: MapMan bin assignment (PLAZA 5.0)

RNA processing > RNA modification > thiolation > CTU1-URM1 pathway (8):
Ot_Chr10_g18127, Ot_Chr10_g18209, Ot_Chr1_g04301, Ot_Chr1_g04554, Ot_Chr1_g26887, Ot_Chr2_g17392, Ot_Chr7_g13272, Ot_Chr7_gn37617

Identifier: 16.5.5
Parent bin: RNA processing > RNA modification
Child terms with annotated genes: RNA processing > RNA modification > thiolation > CTU1-URM1 pathway (8)
